Organism: Candidate division TM6 bacterium GW2011 GWF2 28 16, genome GCA_001029715.1 (Other_Bacteria); 1 of 4 orthologous groups of one pathway present.

- GlyA, Glycine/serine hydroxymethyltransferase (COG0112; EC 2.1.2.1): US01_C0001G0786 (AKM81711.1, 441 aa)
Not found in this genome: SerA (COG0111), SerC (COG1932), SerB (COG0560)

Pathway or system: Serine biosynthesis.
